MapMan bin: Cell division > cell cycle organisation > chromatin condensation > condensin I/II complex > component CAP-E2/SMC2
Species: Arabidopsis thaliana
Database: MapMan bin assignment (MapMan store resource 532)
Identifier: 13.2.2.1.2
Parent bin: Cell division > cell cycle organisation > chromatin condensation > condensin I/II complex

Genes assigned to this bin (2):
- ATSMC2 (Structural maintenance of chromosomes (SMC) family protein)
- SMC2 (structural maintenance of chromosomes 2)
